Organism: Brachypodium distachyon
Source: MapMan bin assignment (PLAZA 5.0)

Genes assigned to this bin (1):
- LOC100828042 (methylcrotonoyl-CoA carboxylase subunit alpha, mitochondrial)

MapMan bin: Amino acid metabolism > degradation > branched-chain amino acid > leucine > methylcrotonoyl-CoA carboxylase heterodimer > subunit alpha
Identifier: 4.2.7.5.1.1
Parent bin: Amino acid metabolism > degradation > branched-chain amino acid > leucine > methylcrotonoyl-CoA carboxylase heterodimer
